Organism: Cardamine hirsuta
Source: MapMan bin assignment (PLAZA 5.0)

F-type (2):
CARHR076740, CARHR196860

Plastidial (1):
CARHR069620

H-type (12):
CARHR135890, CARHR036230, CARHR053420, CARHR062960, CARHR262230, CARHR083010, CARHR020260, CARHR011800, CARHR181040, CARHR093220, CARHR166550, CARHR160610

O-type (2):
CARHR030550 CARHR129170

X-type (1):
CARHR039560

Atypical (7):
CARHR233680, CARHR256870, CARHR127290, CARHR275200, CARHR237520, CARHR008470, CARHR035500

Y-type (2):
CARHR035380, CARHR070300

Z-type (1):
CARHR081330

Nucleoredoxin (2):
CARHR239130, CARHR052630

Plastidial (2):
CARHR209020, CARHR206510

MapMan bin: Redox homeostasis > thiol-based redox regulation > thioredoxin activities
Identifier: 10.4.3
Parent bin: Redox homeostasis > thiol-based redox regulation
Child terms with annotated genes: Redox homeostasis > thiol-based redox regulation > thioredoxin activities > F-type thioredoxin (2); Redox homeostasis > thiol-based redox regulation > thioredoxin activities > plastidial thioredoxin (CDSP32) (1); Redox homeostasis > thiol-based redox regulation > thioredoxin activities > H-type thioredoxin (12); Redox homeostasis > thiol-based redox regulation > thioredoxin activities > O-type thioredoxin (2); Redox homeostasis > thiol-based redox regulation > thioredoxin activities > X-type thioredoxin (1); Redox homeostasis > thiol-based redox regulation > thioredoxin activities > atypical thioredoxin (ACHT) (7); Redox homeostasis > thiol-based redox regulation > thioredoxin activities > Y-type thioredoxin (2); Redox homeostasis > thiol-based redox regulation > thioredoxin activities > Z-type thioredoxin (1); Redox homeostasis > thiol-based redox regulation > thioredoxin activities > nucleoredoxin (2); Redox homeostasis > thiol-based redox regulation > thioredoxin activities > plastidial thioredoxin (WCRKC) (2)
